Type II secretion/Type IV pili in Entomomonas asaccharolytica F2A

Genome GCF_016653615.1 (Gammaproteobacteria); 17 of 27 orthologous groups present.

- FimT, Type IV pilus assembly protein FimT or FimU (COG4970): JHT90_RS12305 (WP_201091407.1, 208 aa)
- GspD, Type II/type III secretion systems/type IV pilus secretin GspD/PulD/PilQ/YscC/InvG/EscC/HrcC,GspD/ SctC family (COG1450): JHT90_RS07945 (WP_201090260.1, 263 aa)
- GspE, Type II secretion system/type IV pilus assembly ATPase GspE/PulE/PilB (COG2804): JHT90_RS04080 (WP_236254089.1, 558 aa), JHT90_RS12680 (WP_201091577.1, 590 aa)
- GspF, Type II secretion system/type IV pilus membrane platform protein GspF/PulF/PilC (COG1459): JHT90_RS04075 (WP_201094475.1, 402 aa)
- GspL, Type II secretion system/type IV pilus alignment protein GspL/PulL/PilM (COG4972): JHT90_RS03970 (WP_201095755.1, 353 aa)
- GspM, Type II secretion system/type IV pilus alignment protein GspM/PulM/PilN (COG3166): JHT90_RS03975 (WP_201094411.1, 189 aa)
- GspO, Type II secretion system/type IV prepilin peptidase GspO/PulO/PilD (COG1989): JHT90_RS04070 (WP_201094472.1, 288 aa)
- GspO, Type II secretion system/type IV prepilin peptidase GspO/PulO/PilD (COG2165): JHT90_RS05145 (WP_201094870.1, 516 aa)
- ComE, Type II secretion system/DNA uptake membrane channel ComE/HofQ (COG4796): JHT90_RS03990 (WP_201095757.1, 732 aa)
- PilO, Type II secretion system/type IV pilus alignment protein PilO (COG3167): JHT90_RS03980 (WP_201094413.1, 200 aa)
- FimV, Type IV pilus assembly protein FimV (COG3170): JHT90_RS03420 (WP_201094107.1, 913 aa), JHT90_RS05235 (WP_201094905.1, 392 aa)
- PilA, Type IV pilus major pilin PilA (COG4969): JHT90_RS12650 (WP_201091567.1, 165 aa)
- PilF, Type IV pilus assembly pilotin PilF, contains TPR repeats (COG3063): JHT90_RS09395 (WP_201090520.1, 262 aa)
- PilT, Type IV pilus retraction ATPase PilT/PilU (COG2805): JHT90_RS04935 (WP_201094806.1, 338 aa)
- PilV, Type IV pilus minor pilin/pseudopilin PilV (COG4967): JHT90_RS12300 (WP_201091406.1, 167 aa)
- PilW, Type IV pilus minor pilin/pseudopilin PilW (COG4966): JHT90_RS12295 (WP_201091404.1, 257 aa)
- PilY1, Type IV pilus tip-associated adhesin PilY1 (COG3419): JHT90_RS12285 (WP_201091400.1, 1783 aa), JHT90_RS13490 (WP_201091901.1, 1182 aa)
Not found in this genome: EpsS (COG6003), GspC (COG3031), GspN (COG6001), GspS (COG6002), PulJ (COG4795), PilE (COG4968), PilJ (COG6004), PilX (COG4726), PilX2 (COG6006), PilY2 (COG6005)
